# Lipoic acid metabolism - Thermotoga neapolitana
KEGG pathway tna00785
Organism: Thermotoga neapolitana (Prokaryotes > Bacteria > Thermotogota > Thermotoga)
Genes are placed on KEGG's reference pathway by orthology. The organism may not use every step.
Class: Metabolism > Metabolism of cofactors and vitamins

Glycine cleavage system (module M00621, complete in this genome)
1. Glycine + Lipoylprotein <=> [Protein]-S8-aminomethyldihydrolipoyllysine + CO2 (R03425, EC 1.4.4.2). Catalysed by glycine cleavage system P protein (glycine dehydrogenase) subunit 1: CTN_0472; glycine cleavage system P protein (glycine dehydrogenase) subunit 2: CTN_0471.
2. [Protein]-S8-aminomethyldihydrolipoyllysine + Tetrahydrofolate <=> Dihydrolipoylprotein + 5,10-Methylenetetrahydrofolate + Ammonia (R04125, EC 2.1.2.10). Catalysed by glycine cleavage system T protein (aminomethyltransferase): CTN_0474.
3. Dihydrolipoylprotein <=> Lipoylprotein. Dihydrolipoylprotein + NAD+ <=> Lipoylprotein + NADH + H+ (R03815, EC 1.8.1.4). Catalysed by dihydrolipoyl dehydrogenase: CTN_0315.
4. From the substrate of step 2: Glycine + Tetrahydrofolate => Ammonia + 5,10-Methylenetetrahydrofolate. Glycine + Tetrahydrofolate + NAD+ <=> 5,10-Methylenetetrahydrofolate + Ammonia + CO2 + NADH + H+ (R01221, EC 1.4.1.27). Catalysed by glycine cleavage system P protein (glycine dehydrogenase) subunit 1: CTN_0472; glycine cleavage system P protein (glycine dehydrogenase) subunit 2: CTN_0471; dihydrolipoyl dehydrogenase: CTN_0315; glycine cleavage system T protein (aminomethyltransferase): CTN_0474; glycine cleavage system H protein: CTN_0473.

Further reactions
Octanoyl-[acp] => [Glycine cleavage system H]-N6-octanoyl-L-lysine. Octanoyl-[acp] + Glycine cleavage system H <=> [Glycine cleavage system H]-N6-octanoyl-L-lysine + Acyl-carrier protein (R12428, EC 2.3.1.181). Catalysed by lipoyl(octanoyl) transferase: CTN_1877.
Enzyme N6-(dihydrolipoyl)lysine <=> Enzyme N6-(lipoyl)lysine. Enzyme N6-(dihydrolipoyl)lysine + NAD+ <=> Enzyme N6-(lipoyl)lysine + NADH + H+ (R07618, EC 1.8.1.4). Catalysed by dihydrolipoyl dehydrogenase: CTN_0315.
[Glycine cleavage system H]-N6-octanoyl-L-lysine <=> Dihydrolipoylprotein (R12691). Catalysed by lipoyl synthase: CTN_0813; lipoyl synthase: CTN_0443.

Compounds on the reference map, across all species
CO2; Ammonia; Pyruvate; Acetyl-CoA; 2-Oxoglutarate; Glycine; Thiamin diphosphate; Succinyl-CoA; Tetrahydrofolate; 3-Methyl-2-oxobutanoic acid; 5,10-Methylenetetrahydrofolate; 4-Methyl-2-oxopentanoate; 2-Oxoadipate; Glutaryl-CoA; 2-Methylpropanoyl-CoA; (S)-3-Methyl-2-oxopentanoic acid; [Protein]-S8-aminomethyldihydrolipoyllysine; Octanoyl-CoA; Lipoylprotein; Dihydrolipoate; 3-Methylbutanoyl-CoA; Dihydrolipoylprotein; 2-(alpha-Hydroxyethyl)thiamine diphosphate; 3-Carboxy-1-hydroxypropyl-ThPP; Octanoyl-[acp]; [Dihydrolipoyllysine-residue succinyltransferase] S-glutaryldihydrolipoyllysine; Octanoic acid; Enzyme N6-(lipoyl)lysine; Enzyme N6-(dihydrolipoyl)lysine; 3-Methyl-1-hydroxybutyl-ThPP; [Dihydrolipoyllysine-residue (2-methylpropanoyl)transferase] S-(3-methylbutanoyl)dihydrolipoyllysine; 2-Methyl-1-hydroxypropyl-ThPP; [Dihydrolipoyllysine-residue (2-methylpropanoyl)transferase] S-(2-methylpropanoyl)dihydrolipoyllysine; 2-Methyl-1-hydroxybutyl-ThPP; [Dihydrolipoyllysine-residue (2-methylpropanoyl)transferase] S-(2-methylbutanoyl)dihydrolipoyllysine; (S)-2-Methylbutanoyl-CoA; Lipoyl-AMP; (R)-Lipoate; [Dihydrolipoyllysine-residue succinyltransferase] S-succinyldihydrolipoyllysine; [Dihydrolipoyllysine-residue acetyltransferase] S-acetyldihydrolipoyllysine; [Glycine cleavage system H]-N6-octanoyl-L-lysine; [Lipoyl-carrier protein E2]-N6-octanoyl-L-lysine; Dihydrolipoyl-AMP; 4-Carboxy-1-hydroxybutyryl-ThPP

Modules complete in this genome
Glycine cleavage system (M00621)
Pyruvate oxidation, pyruvate => acetyl-CoA (M00307)

Related pathways
Citrate cycle (TCA cycle); Fatty acid biosynthesis; Glycine, serine and threonine metabolism; Valine, leucine and isoleucine degradation; Lysine degradation; Pyruvate metabolism
